MapMan bin: Protein biosynthesis > ribosome biogenesis > large ribosomal subunit (LSU) > LSU proteome > component RPL35
Species: Avicennia marina
Database: MapMan bin assignment (PLAZA 5.0)
Identifier: 17.1.2.1.35
Parent bin: Protein biosynthesis > ribosome biogenesis > large ribosomal subunit (LSU) > LSU proteome

Genes assigned to this bin (3):
- MSTRG.18602
- MSTRG.21177
- MSTRG.22072
